Histidine metabolism in Faecalibaculum rodentium Alo17
Subsystem of EMBL GEMs Faecalibaculum rodentium Alo17, a genome-scale metabolic model of Faecalibaculum rodentium Alo17. It holds 10 reactions and 12 genes.
The model file names no subsystems; reactions are grouped by the subsystem or pathway that their identifiers have in BiGG, VMH, KEGG or MetaCyc, so a group may be only a fragment of its pathway.

1. Phosphoribosylpyrophosphate synthetase, EC 2.7.6.1
   ATP + Alpha-D-Ribose 5-phosphate ⇌ AMP + H+ + 5-Phospho-alpha-D-ribose 1-diphosphate  (cytosol)
   Genes: aalo17_RS12170 [WP_067559931_1]

2. ATP phosphoribosyltransferase, EC 2.4.2.17
   ATP + 5-Phospho-alpha-D-ribose 1-diphosphate → Diphosphate + 1-(5-Phosphoribosyl)-ATP  (cytosol)
   Genes: hisG [WP_067557730_1]

3. Phosphoribosyl-ATP pyrophosphatase, EC 3.6.1.31
   H2O + 1-(5-Phosphoribosyl)-ATP → H+ + Diphosphate + 1-(5-Phosphoribosyl)-AMP  (cytosol)
   Genes: hisE [WP_067557711_1]

4. Phosphoribosyl-AMP cyclohydrolase, EC 3.5.4.19
   H2O + 1-(5-Phosphoribosyl)-AMP → 1-(5-Phosphoribosyl)-5-[(5-phosphoribosylamino)methylideneamino]imidazole-4-carboxamide  (cytosol)
   Genes: hisI [WP_067557714_1]

5. 1-(5-phosphoribosyl)-5-[(5-phosphoribosylamino)methylideneamino)imidazole-4-carboxamide isomerase, EC 5.3.1.16
   1-(5-Phosphoribosyl)-5-[(5-phosphoribosylamino)methylideneamino]imidazole-4-carboxamide ⇌ 5-[(5-phospho-1-deoxyribulos-1-ylamino)methylideneamino]-1-(5-phosphoribosyl)imidazole-4-carboxamide  (cytosol)
   Genes: hisA [WP_067557719_1]

6. Imidazole-glycerol-3-phosphate synthase, EC 4.1.3.-
   L-Glutamine + 5-[(5-phospho-1-deoxyribulos-1-ylamino)methylideneamino]-1-(5-phosphoribosyl)imidazole-4-carboxamide → 5-Amino-1-(5-Phospho-D-ribosyl)imidazole-4-carboxamide + D-erythro-1-(Imidazol-4-yl)glycerol 3-phosphate + L-Glutamate + H+  (cytosol)
   Genes: hisF [WP_067557717_1] and hisH [WP_067557723_1]

7. Imidazoleglycerol-phosphate dehydratase, EC 4.2.1.19
   D-erythro-1-(Imidazol-4-yl)glycerol 3-phosphate → H2O + 3-(Imidazol-4-yl)-2-oxopropyl phosphate  (cytosol)
   Genes: hisB [WP_067557725_1]

8. Histidinol-phosphate transaminase, EC 2.6.1.9
   L-Glutamate + 3-(Imidazol-4-yl)-2-oxopropyl phosphate → 2-Oxoglutarate + L-Histidinol phosphate  (cytosol)
   Genes: aalo17_RS07600 [WP_067557727_1]

9. Histidinol-phosphatase, EC 3.1.3.15
   H2O + L-Histidinol phosphate → L-Histidinol + Phosphate  (cytosol)
   Genes: hisB [WP_067557725_1] or aalo17_RS09810 [WP_067558863_1] or aalo17_RS11820 [WP_067559813_1]

10. Histidinol dehydrogenase, EC 1.1.1.23
   H2O + L-Histidinol + 2 NAD+ → 3 H+ + L-Histidine + 2 NADH  (cytosol)
   Genes: hisD [WP_082743315_1]